Organism: Oryza sativa Japonica Group
Source: MapMan bin assignment (MapMan store resource 541)

Genes assigned to this bin (1):
- LOC4340007 (protein DECREASED SIZE EXCLUSION LIMIT 1)

MapMan bin: Cell division > cell cycle organisation > sister chromatid separation > spindle assembly checkpoint machinery > checkpoint protein (TANMEI)
Identifier: 13.2.5.5.7
Parent bin: Cell division > cell cycle organisation > sister chromatid separation > spindle assembly checkpoint machinery
